RNA processing > mRNA silencing > transacting siRNA pathway > DRB4-DRB7.1 dsRNA-binding regulator complex > component DRB4
Beta vulgaris, MapMan bin assignment (PLAZA 5.0)

Identifier: 16.9.1.4.1
Parent bin: RNA processing > mRNA silencing > transacting siRNA pathway > DRB4-DRB7.1 dsRNA-binding regulator complex

Genes assigned to this bin (1):
- EL10Ac5g11756
